Organism: Triticum turgidum
Source: MapMan bin assignment (PLAZA 5.0)

Genes assigned to this bin (14):
TRITD1Av1G040370, TRITD1Bv1G093140, TRITD2Bv1G175330, TRITD3Av1G236470, TRITD3Av1G267990, TRITD3Bv1G038090, TRITD4Av1G032520, TRITD5Av1G101630, TRITD5Bv1G012510, TRITD6Av1G106550, TRITD6Av1G205790, TRITD6Bv1G108100, TRITD6Bv1G108290, TRITD7Av1G001310

MapMan bin: Cellular respiration > oxidative phosphorylation > cytochrome c > CCM cytochrome c maturation system (system I) > CcmABC complex > component CcmC
Identifier: 2.4.4.2.1.3
Parent bin: Cellular respiration > oxidative phosphorylation > cytochrome c > CCM cytochrome c maturation system (system I) > CcmABC complex
